Butanoate metabolism - Sutcliffiella cohnii
KEGG pathway bcoh00650
Organism: Sutcliffiella cohnii (Prokaryotes > Bacteria > Bacilli > Sutcliffiella)
Projected from a reference pathway through KEGG orthologs, so not all of it need apply to this organism.
Only part of this genome's gene assignments is listed here.
Class: Metabolism > Carbohydrate metabolism

## GABA (gamma-Aminobutyrate) shunt (module M00027, partly present)
1) L-Glutamate => 4-Aminobutanoate. Reaction R00261.
2) 4-Aminobutanoate <=> Succinate semialdehyde. 4-Aminobutanoate + 2-Oxoglutarate <=> Succinate semialdehyde + L-Glutamate (R01648, EC 2.6.1.19). Catalysed by 4-aminobutyrate aminotransferase: BC6307_18295.
3) Succinate semialdehyde => Succinate. Succinate semialdehyde + NAD+ + H2O <=> Succinate + NADH + H+ (R00713, EC 1.2.1.16). Catalysed by succinate-semialdehyde dehydrogenase / glutarate-semialdehyde dehydrogenase: gabD (BC6307_11260). Alternatively: Succinate semialdehyde + NADP+ + H2O <=> Succinate + NADPH + H+ (R00714, EC 1.2.1.16, 1.2.1.79). Catalysed by succinate-semialdehyde dehydrogenase / glutarate-semialdehyde dehydrogenase: gabD.

## Further reactions
- Acetyl-CoA <=> Acetoacetyl-CoA. 2 Acetyl-CoA <=> CoA + Acetoacetyl-CoA (R00238, EC 2.3.1.9). Catalysed by acetyl-CoA C-acetyltransferase: BC6307_04145, BC6307_14090, BC6307_22200.
- Acetoacetyl-CoA <=> Acetoacetate. Acetoacetyl-CoA + Acetate <=> Acetoacetate + Acetyl-CoA (R01359, EC 2.8.3.8). Catalysed by acetate CoA/acetoacetate CoA-transferase alpha subunit: BC6307_10955; acetate CoA/acetoacetate CoA-transferase beta subunit: BC6307_10960.
- Succinate <=> Fumarate. Quinone + Succinate <=> Hydroquinone + Fumarate (R02164, EC 1.3.5.1). Catalysed by succinate dehydrogenase flavoprotein subunit: BC6307_16555.
- Pyruvate => Acetyl-CoA. Acetyl-CoA + Formate <=> CoA + Pyruvate (R00212, EC 2.3.1.54). Catalysed by formate C-acetyltransferase: BC6307_14125.
- Pyruvate => (S)-2-Acetolactate. (S)-2-Acetolactate + CO2 <=> 2 Pyruvate (R00226, EC 2.2.1.6). Catalysed by acetolactate synthase I/III small subunit: BC6307_02260.
- (R)-Acetoin <=> (R,R)-Butane-2,3-diol. (R,R)-Butane-2,3-diol + NAD+ <=> (R)-Acetoin + NADH + H+ (R02946, EC 1.1.1.4). Catalysed by meso-butanediol dehydrogenase / (S,S)-butanediol dehydrogenase / diacetyl reductase: BC6307_08345.
- Diacetyl => (R)-Acetoin. (R)-Acetoin + NAD+ <=> Diacetyl + NADH + H+ (R02855, EC 1.1.1.303). Catalysed by meso-butanediol dehydrogenase / (S,S)-butanediol dehydrogenase / diacetyl reductase: BC6307_08345.
- Diacetyl => (S)-Acetoin. Diacetyl + NADH + H+ <=> (S)-Acetoin + NAD+ (R09078, EC 1.1.1.304). Catalysed by meso-butanediol dehydrogenase / (S,S)-butanediol dehydrogenase / diacetyl reductase: BC6307_08345.
- (S)-Acetoin <=> (S,S)-Butane-2,3-diol. (S,S)-Butane-2,3-diol + NAD+ <=> (S)-Acetoin + NADH + H+ (R03707, EC 1.1.1.76). Catalysed by meso-butanediol dehydrogenase / (S,S)-butanediol dehydrogenase / diacetyl reductase: BC6307_08345.
- Pyruvate => Acetyl-CoA. 2 Reduced ferredoxin + Acetyl-CoA + CO2 + 2 H+ <=> 2 Oxidized ferredoxin + Pyruvate + CoA (R01196, EC 1.2.7.11). Catalysed by 2-oxoglutarate/2-oxoacid ferredoxin oxidoreductase subunit alpha: BC6307_12235; 2-oxoglutarate/2-oxoacid ferredoxin oxidoreductase subunit beta: BC6307_12230.
- Butanoyl-CoA <=> Butanoic acid. Butanoyl-CoA + Acetate <=> Butanoic acid + Acetyl-CoA (R01179, EC 2.8.3.8). Catalysed by acetate CoA/acetoacetate CoA-transferase alpha subunit: BC6307_10955; acetate CoA/acetoacetate CoA-transferase beta subunit: BC6307_10960.
- Succinyl-CoA <=> Succinate. Succinyl-CoA + Acetate <=> Acetyl-CoA + Succinate (R10343, EC 2.8.3.18). Catalysed by succinyl-CoA:acetate CoA-transferase: BC6307_02470.
- meso-2,3-Butanediol <=> (R)-Acetoin. meso-2,3-Butanediol + NAD+ <=> (R)-Acetoin + NADH + H+ (R10505, EC 1.1.1.-). Catalysed by meso-butanediol dehydrogenase / (S,S)-butanediol dehydrogenase / diacetyl reductase: BC6307_08345.
